Organism: Advenella kashmirensis W13003. Proteins placed by automatic annotation (unreviewed entries).

Member: cytochrome-c oxidase (EC 7.1.1.9). Genes: W822_13470 (V8QQ73), W822_09515 (V8QVN4)
  4 Fe(II)-[cytochrome c] + O2 + 8 H(+)(in) = 4 Fe(III)-[cytochrome c] + 2 H2O + 4 H(+)(out) [RHEA:11436]
Other members. Genes: W822_13485 (V8QR58)

Pathway: oxidative phosphorylation (energy metabolism) in Advenella kashmirensis W13003.
